Organism: Streptomyces malaysiense. Proteins placed by automatic annotation (unreviewed entries).

Member: apolipoprotein N-acyltransferase (EC 2.3.1.269). Genes: lnt (VT52_017540, A0A1J4PZW3), lnt (VT52_005810, A0A1J4Q8Y5)
  N-terminal S-1,2-diacyl-sn-glyceryl-L-cysteinyl-[lipoprotein] + a glycerophospholipid = N-acyl-S-1,2-diacyl-sn-glyceryl-L-cysteinyl-[lipoprotein] + a 2-acyl-sn-glycero-3-phospholipid + H(+) [RHEA:48228]

Pathway: lipoprotein biosynthesis (N-acyl transfer) (protein modification) in Streptomyces malaysiense.
